Organism: Parenemella sanctibonifatiensis. Proteins placed by automatic annotation (unreviewed entries).

Member: glutathione gamma-glutamate hydrolase (EC 3.4.19.13); gamma-glutamyltransferase (EC 2.3.2.2). Genes: ggt (CGZ91_11560, A0A255EIR6)
  an S-substituted glutathione + H2O = an S-substituted L-cysteinylglycine + L-glutamate [RHEA:59468]
  an N-terminal (5-L-glutamyl)-[peptide] + an alpha-amino acid = 5-L-glutamyl amino acid + an N-terminal L-alpha-aminoacyl-[peptide] [RHEA:23904]
  glutathione + H2O = L-cysteinylglycine + L-glutamate [RHEA:28807]

Pathway: glutathione metabolism (sulfur metabolism) in Parenemella sanctibonifatiensis.
